AMP biosynthesis via de novo pathway in Granulosicoccus antarcticus IMCC3135

Class: Purine metabolism. Proteins placed by automatic annotation (unreviewed entries).

Sub-pathway: AMP from IMP
Step 1 of 2: adenylosuccinate synthase (EC 6.3.4.4). Genes: purA (IMCC3135_25050, A0A2Z2NUZ9)
  IMP + L-aspartate + GTP = N(6)-(1,2-dicarboxyethyl)-AMP + GDP + phosphate + 2 H(+) [RHEA:15753]
Step 2 of 2: adenylosuccinate lyase (EC 4.3.2.2). Genes: purB (IMCC3135_24685, A0A2Z2NYJ6)
  (2S)-2-[5-amino-1-(5-phospho-beta-D-ribosyl)imidazole-4-carboxamido]succinate = 5-amino-1-(5-phospho-beta-D-ribosyl)imidazole-4-carboxamide + fumarate [RHEA:23920]
  N(6)-(1,2-dicarboxyethyl)-AMP = fumarate + AMP [RHEA:16853]
